Organism: Camellia sinensis. Proteins placed by automatic annotation (unreviewed entries).

Sub-pathway: L-phenylalanine from L-arogenate
Step 1 of 1: arogenate dehydratase (EC 4.2.1.91). Genes: HYC85_031949 (A0A7J7FVP5), HYC85_025151 (A0A7J7GBG8), HYC85_006955 (A0A7J7HMY1), HYC85_001769 (A0A7J7I6B1)
  L-arogenate + H(+) = L-phenylalanine + CO2 + H2O [RHEA:12536]

Pathway: L-phenylalanine biosynthesis (amino-acid biosynthesis) in Camellia sinensis.
